# Phenylalanine, tyrosine and tryptophan biosynthesis - Microbacterium limosum
KEGG pathway mliy00400
Organism: Microbacterium limosum (Prokaryotes > Bacteria > Actinomycetota > Microbacterium)
Derived from the reference map by orthology, which does not show that the pathway is active here.
Class: Metabolism > Amino acid metabolism

Shikimate pathway, phosphoenolpyruvate + erythrose-4P => chorismate (module M00022, partly present):
1) Phosphoenolpyruvate + D-Erythrose 4-phosphate => 2-Dehydro-3-deoxy-D-arabino-heptonate 7-phosphate. Phosphoenolpyruvate + D-Erythrose 4-phosphate + H2O <=> 2-Dehydro-3-deoxy-D-arabino-heptonate 7-phosphate + Orthophosphate (R01826, EC 2.5.1.54). Catalysed by 3-deoxy-7-phosphoheptulonate synthase: RYJ27_04390.
2) 2-Dehydro-3-deoxy-D-arabino-heptonate 7-phosphate => 3-Dehydroquinate. 2-Dehydro-3-deoxy-D-arabino-heptonate 7-phosphate <=> 3-Dehydroquinate + Orthophosphate (R03083, EC 4.2.3.4). Catalysed by 3-dehydroquinate synthase: aroB (RYJ27_06435).
3) 3-Dehydroquinate <=> 3-Dehydroshikimate. 3-Dehydroquinate <=> 3-Dehydroshikimate + H2O (R03084, EC 4.2.1.10). Catalysed by 3-dehydroquinate dehydratase II: aroQ (RYJ27_06440).
4) 3-Dehydroshikimate <=> Shikimate. Reaction R02413. No gene is listed for this step.
5) Shikimate => Shikimate 3-phosphate. ATP + Shikimate <=> ADP + Shikimate 3-phosphate (R02412, EC 2.7.1.71). Catalysed by shikimate kinase: RYJ27_06430.
6) Shikimate 3-phosphate <=> 5-O-(1-Carboxyvinyl)-3-phosphoshikimate. Phosphoenolpyruvate + Shikimate 3-phosphate <=> Orthophosphate + 5-O-(1-Carboxyvinyl)-3-phosphoshikimate (R03460, EC 2.5.1.19). Catalysed by 3-phosphoshikimate 1-carboxyvinyltransferase: aroA (RYJ27_08545).
7) 5-O-(1-Carboxyvinyl)-3-phosphoshikimate => Chorismate. 5-O-(1-Carboxyvinyl)-3-phosphoshikimate <=> Chorismate + Orthophosphate (R01714, EC 4.2.3.5). Catalysed by chorismate synthase: aroC (RYJ27_06425).

Tryptophan biosynthesis, chorismate => tryptophan (module M00023, partly present):
1) Chorismate => Anthranilate. Reaction R00985 or R00986. No gene is listed for this step.
2) Anthranilate <=> N-(5-Phospho-D-ribosyl)anthranilate. N-(5-Phospho-D-ribosyl)anthranilate + Diphosphate <=> Anthranilate + 5-Phospho-alpha-D-ribose 1-diphosphate (R01073, EC 2.4.2.18). Catalysed by anthranilate phosphoribosyltransferase: trpD (RYJ27_04595).
3) N-(5-Phospho-D-ribosyl)anthranilate <=> 1-(2-Carboxyphenylamino)-1-deoxy-D-ribulose 5-phosphate (R03509, EC 5.3.1.24). Catalysed by phosphoribosyl isomerase A: priA (RYJ27_03785).
4) 1-(2-Carboxyphenylamino)-1-deoxy-D-ribulose 5-phosphate <=> Indoleglycerol phosphate. 1-(2-Carboxyphenylamino)-1-deoxy-D-ribulose 5-phosphate <=> Indoleglycerol phosphate + CO2 + H2O (R03508, EC 4.1.1.48). Catalysed by indole-3-glycerol phosphate synthase: trpC (RYJ27_06605).
5) Indoleglycerol phosphate <=> L-Tryptophan. L-Serine + Indoleglycerol phosphate <=> L-Tryptophan + D-Glyceraldehyde 3-phosphate + H2O (R02722, EC 4.2.1.20). Catalysed by tryptophan synthase alpha chain: trpA (RYJ27_06615); tryptophan synthase beta chain: trpB (RYJ27_06610).

Phenylalanine biosynthesis, chorismate => phenylpyruvate => phenylalanine (module M00024, partly present):
1) Chorismate <=> Prephenate (R01715, EC 5.4.99.5). Catalysed by chorismate mutase: RYJ27_00240.
2) Prephenate => Phenylpyruvate. Prephenate <=> Phenylpyruvate + H2O + CO2 (R01373, EC 4.2.1.51). Catalysed by prephenate dehydratase: pheA (RYJ27_01515).
3) Phenylpyruvate <=> L-Phenylalanine. L-Phenylalanine + 2-Oxoglutarate <=> Phenylpyruvate + L-Glutamate (R00694, EC 2.6.1.1, 2.6.1.9). Catalysed by aspartate aminotransferase: RYJ27_02825; histidinol-phosphate aminotransferase: RYJ27_03770, RYJ27_13000.

Tyrosine biosynthesis, chorismate => HPP => tyrosine (module M00025, partly present):
1) Chorismate <=> Prephenate. Reaction R01715 (RYJ27_00240), as in step 1 of module M00024.
2) Prephenate <=> 3-(4-Hydroxyphenyl)pyruvate. Prephenate + NAD+ <=> 3-(4-Hydroxyphenyl)pyruvate + CO2 + NADH + H+ (R01728, EC 1.3.1.12). Catalysed by prephenate dehydrogenase: RYJ27_04005.
3) 3-(4-Hydroxyphenyl)pyruvate <=> L-Tyrosine. L-Tyrosine + 2-Oxoglutarate <=> 3-(4-Hydroxyphenyl)pyruvate + L-Glutamate (R00734, EC 2.6.1.1, 2.6.1.9). Catalysed by aspartate aminotransferase: RYJ27_02825; histidinol-phosphate aminotransferase: RYJ27_03770, RYJ27_13000.

Further reactions:
* L-Arogenate => L-Phenylalanine. L-Arogenate <=> L-Phenylalanine + H2O + CO2 (R00691, EC 4.2.1.51). Catalysed by prephenate dehydratase: pheA.
* Indoleglycerol phosphate <=> Indole. Indoleglycerol phosphate <=> Indole + D-Glyceraldehyde 3-phosphate (R02340, EC 4.2.1.20). Catalysed by tryptophan synthase alpha chain: trpA; tryptophan synthase beta chain: trpB.
* Indole => L-Tryptophan. L-Serine + Indole <=> L-Tryptophan + H2O (R00674, EC 4.2.1.20). Catalysed by tryptophan synthase alpha chain: trpA; tryptophan synthase beta chain: trpB.
